Organism: Paenibacillus xerothermodurans. Proteins placed by automatic annotation (unreviewed entries).

Member: glucose-1-phosphate adenylyltransferase (EC 2.7.7.27). Genes: glgC (CBW46_014700, A0A2W1N657), glgC (CBW46_005645, A0A2W1NQW0)
  alpha-D-glucose 1-phosphate + ATP + H(+) = ADP-alpha-D-glucose + diphosphate [RHEA:12120]
Member: starch synthase (EC 2.4.1.21). Genes: glgA (CBW46_005635, A0A2W1ND59)
  [(1->4)-alpha-D-glucosyl](n) + ADP-alpha-D-glucose = [(1->4)-alpha-D-glucosyl](n+1) + ADP + H(+) [RHEA:18189]
Other members. Genes: glgB (CBW46_005650, A0A2W1NVZ6)

Pathway: glycogen biosynthesis (glycan biosynthesis) in Paenibacillus xerothermodurans.
